Organism: Solanum lycopersicum
Source: MapMan bin assignment (PLAZA 5.0)

Transferase (1):
LOC101256171

Alpha-1,2 glucosyltransferase (1):
- Solyc09g010770.3

Flippase (1):
- Solyc05g051630.4

ALG13-ALG14 transferase heterodimer (2):
- LOC101244457 (UDP-N-acetylglucosamine transferase subunit ALG14-like protein)
- Solyc12g009810.3

Beta-1,4-mannosyl-transferase (1):
- LOC101244134 (UDP-glycosyltransferase TURAN)

Alpha-1,3/1,6-mannosyltransferase (1):
- LOC101245960 (uncharacterized LOC101245960)

Alpha-1,2-mannosyltransferase (1):
LOC101250940

Alpha-1,6 mannosyltransferase (1):
LOC101253423

Alpha-1,3-mannosyltransferase (1):
LOC101251511

Alpha-1,2-mannosyltransferase (1):
- LOC101267427 (alpha-1,2-mannosyltransferase ALG9)

Alpha-1,3-glucosyltransferase (1):
Solyc02g085860.4

MapMan bin: Protein modification > glycosylation > N-linked glycosylation > dolichol-phosphate-linked oligosaccharide precursor assembly
Identifier: 18.1.1.4
Parent bin: Protein modification > glycosylation > N-linked glycosylation
Child terms with annotated genes: Protein modification > glycosylation > N-linked glycosylation > dolichol-phosphate-linked oligosaccharide precursor assembly > UDP-N-acetylglucosamine-phosphate transferase (ALG7) (1); Protein modification > glycosylation > N-linked glycosylation > dolichol-phosphate-linked oligosaccharide precursor assembly > alpha-1,2 glucosyltransferase (ALG10) (1); Protein modification > glycosylation > N-linked glycosylation > dolichol-phosphate-linked oligosaccharide precursor assembly > flippase (RFT1) (1); Protein modification > glycosylation > N-linked glycosylation > dolichol-phosphate-linked oligosaccharide precursor assembly > ALG13-ALG14 UDP-N-acetylglucosamine transferase heterodimer (2); Protein modification > glycosylation > N-linked glycosylation > dolichol-phosphate-linked oligosaccharide precursor assembly > beta-1,4-mannosyl-transferase (ALG1) (1); Protein modification > glycosylation > N-linked glycosylation > dolichol-phosphate-linked oligosaccharide precursor assembly > alpha-1,3/1,6-mannosyltransferase (ALG2) (1); Protein modification > glycosylation > N-linked glycosylation > dolichol-phosphate-linked oligosaccharide precursor assembly > alpha-1,2-mannosyltransferase (ALG11) (1); Protein modification > glycosylation > N-linked glycosylation > dolichol-phosphate-linked oligosaccharide precursor assembly > alpha-1,6 mannosyltransferase (ALG12) (1); Protein modification > glycosylation > N-linked glycosylation > dolichol-phosphate-linked oligosaccharide precursor assembly > alpha-1,3-mannosyltransferase (ALG3) (1); Protein modification > glycosylation > N-linked glycosylation > dolichol-phosphate-linked oligosaccharide precursor assembly > alpha-1,2-mannosyltransferase (ALG9) (1); Protein modification > glycosylation > N-linked glycosylation > dolichol-phosphate-linked oligosaccharide precursor assembly > alpha-1,3-glucosyltransferase (ALG6) (1)
